Organism: Spirodela polyrhiza
Source: MapMan bin assignment (PLAZA 5.0)

Genes assigned to this bin (2):
- Spipo13G0044700
- Spipo1G0008500

MapMan bin: DNA damage response > homologous recombination repair (HR) > BRCA1-BARD1 DNA-damage response heterodimer > component BRCA1/BARD1
Identifier: 14.3.1.1
Parent bin: DNA damage response > homologous recombination repair (HR) > BRCA1-BARD1 DNA-damage response heterodimer
